Organism: Hymenobacter qilianensis. Proteins placed by automatic annotation (unreviewed entries).

Sub-pathway: chorismate from D-erythrose 4-phosphate and phosphoenolpyruvate
Step 3 of 7: 3-dehydroquinate dehydratase (EC 4.2.1.10). Genes: aroQ (H9L05_18855, A0A7H0GUI2)
  3-dehydroquinate = 3-dehydroshikimate + H2O [RHEA:21096]
Step 5 of 7: shikimate kinase (EC 2.7.1.71). Genes: aroK (H9L05_08575, A0A7H0GZ77)
  shikimate + ATP = 3-phosphoshikimate + ADP + H(+) [RHEA:13121]
Step 6 of 7: 3-phosphoshikimate 1-carboxyvinyltransferase (EC 2.5.1.19). Genes: aroA (H9L05_02010, A0A7H0GWA3)
  3-phosphoshikimate + phosphoenolpyruvate = 5-O-(1-carboxyvinyl)-3-phosphoshikimate + phosphate [RHEA:21256]

Pathway: chorismate biosynthesis (metabolic intermediate biosynthesis) in Hymenobacter qilianensis.
